Pyridoxal 5'-phosphate salvage in Nesidiocoris tenuis

Class: Cofactor metabolism. Proteins placed by automatic annotation (unreviewed entries).

Sub-pathway: pyridoxal 5'-phosphate from pyridoxal
Step 1 of 1: pyridoxal kinase (EC 2.7.1.35). Genes: NTEN_LOCUS10509 (A0A6H5GNM9)
  pyridoxal + ATP = pyridoxal 5'-phosphate + ADP + H(+) [RHEA:10224]
  pyridoxamine + ATP = pyridoxamine 5'-phosphate + ADP + H(+) [RHEA:25104]
  pyridoxine + ATP = pyridoxine 5'-phosphate + ADP + H(+) [RHEA:25108]

Not placed at a step:
Other members. Genes: NTEN_LOCUS10122 (A0A6H5GNL3)
